EMBL GEMs Acidithrix ferrooxidans Py F3: Lysine metabolism
Organism: Acidithrix ferrooxidans Py F3
6 reactions and 5 genes.
The model file names no subsystems; reactions are grouped by the subsystem or pathway that their identifiers have in BiGG, VMH, KEGG or MetaCyc, so a group may be only a fragment of its pathway.

- L-Lysine + O2 -> CO2 + H+ + H2O + 5-Aminopentanamide in the cytosol. Lysine oxygenase (EC 1.13.12.2), no gene assigned.
- H2O + 5-Aminopentanamide -> 5-Aminopentanoate + Ammonia in the cytosol. APENTAMAH (EC 3.5.1.30), no gene assigned.
- 2-Oxoglutarate + 5-Aminopentanoate <-> L-Glutamate + 5-Oxopentanoate in the cytosol. 5-aminopentanoate:2-oxoglutarate aminotransferase (EC 2.6.1.48), encoded by WP_052604560.1.
- H2O + NAD+ + 5-Oxopentanoate -> 2 H+ + NADH + Glutarate in the cytosol. Glutarate-semialdehyde:NAD+ oxidoreductase (EC 1.2.1.20), encoded by WP_052603955.1 or WP_052604417.1.
- ATP + CoA + Glutarate -> ADP + Phosphate + Glutaryl-CoA in the cytosol. Glutaryl-CoA synthetase (EC 6.2.1.6), encoded by WP_052606575.1.
- FAD + H+ + Glutaryl-CoA -> Crotonoyl-CoA + CO2 + FADH2 in the cytosol. Glutaryl-CoA dehydrogenase (citosol) (EC 1.3.99.7), encoded by WP_052606435.1.

Genes: WP_052604560.1, WP_052606575.1, WP_052606435.1, WP_052603955.1, WP_052604417.1